IMP biosynthesis via salvage pathway in Cercocebus atys

Class: Purine metabolism. Proteins placed by automatic annotation (unreviewed entries).

Sub-pathway: IMP from AMP
Step 1 of 1: AMP deaminase (EC 3.5.4.6). Genes: ENSCATG00000033531.1 (A0A2K5M2N7), ENSCATG00000036481.1 (A0A2K5MLK9), ENSCATG00000039072.1 (A0A2K5N362)
  AMP + H2O + H(+) = IMP + NH4(+) [RHEA:14777]

Sub-pathway: IMP from hypoxanthine
Step 1 of 1: hypoxanthine phosphoribosyltransferase (EC 2.4.2.8). Genes: ENSCATG00000006747.1 (A0A2K5KLA3)
  IMP + diphosphate = hypoxanthine + 5-phospho-alpha-D-ribose 1-diphosphate [RHEA:17973]
Step 1 of 1: hypoxanthine phosphoribosyltransferase (EC 2.4.2.8). Genes: ENSCATG00000031507.1 (A0A2K5LQV5)
  IMP + diphosphate = hypoxanthine + 5-phospho-alpha-D-ribose 1-diphosphate [RHEA:17973]
  GMP + diphosphate = guanine + 5-phospho-alpha-D-ribose 1-diphosphate [RHEA:25424]
Step 1 of 1: hypoxanthine phosphoribosyltransferase (EC 2.4.2.8). Genes: ENSCATG00000031507.1 (A0A2K5LQT6)
  GMP + diphosphate = guanine + 5-phospho-alpha-D-ribose 1-diphosphate [RHEA:25424]
  IMP + diphosphate = hypoxanthine + 5-phospho-alpha-D-ribose 1-diphosphate [RHEA:17973]
